One subsystem of AGORA2 Lachnospiraceae nov ERR2230144, a genome-scale metabolic model of Lachnospiraceae nov ERR2230144, version 2.01: 3 reactions and 3 genes.
Reactions are grouped by the subsystem they have in other AGORA2 strains.

1. 2-Oxobutanoate formate lyase, EC 2.3.1.54
   2-Oxobutanoate + Coenzyme A => Formate + Propanoyl-CoA  (cytoplasm)
   Genes: ERR2230144.contigs.RAST.CDS.2680
   MetaNetX MNXR3938

2. Phosphate acetyltransferase, EC 2.3.1.8
   hydrogenphosphate + Propanoyl-CoA => Coenzyme A + Propanoyl phosphate  (cytoplasm)
   Genes: ERR2230144.contigs.RAST.CDS.996
   MetaNetX MNXR4501

3. Propionate kinase, EC 2.7.2.1
   ADP + Propanoyl phosphate <=> ATP + Propionate  (cytoplasm)
   Genes: ERR2230144.contigs.RAST.CDS.997
   MetaNetX MNXR4375

Subsystem: Propanoate metabolism